One subsystem of 2881271.3 (emmamglass/ProbioticsAndWomensHealth), a genome-scale metabolic model of Faecalibacterium longum CLA-AA-H243: 70 reactions and 89 genes.
The model file names no subsystems; reactions are grouped by the subsystem or pathway that their identifiers have in BiGG, VMH, KEGG or MetaCyc, so a group may be only a fragment of its pathway.
The model names genes by KEGG entries, such as fpr:FP2_03890. These are probably homologs, not this organism's own genes.

- Guanine + deoxyribose-1-phosphate => Deoxyguanosine + Phosphate in the cytosol. Deoxyguanosine:orthophosphate ribosyltransferase (EC 2.4.2.1, 2.4.2.4), encoded by fpr:FP2_03890 or apv:Apar_0977 or fpr:FP2_09830.
- H2O + dGTP <=> Deoxyguanosine + H+ + Triphosphate in the cytosol. dGTP triphosphohydrolase (EC 3.1.5.1), encoded by fpr:FP2_18700.
- H2O + L-Glutamine + PRPP => 5-Phosphoribosylamine + PPi + L-Glutamate + H+ in the cytosol. Glutamine Ribosylpyrophosphate 5-Phosphate Amidotransferase (EC 2.4.2.14), encoded by fpr:FP2_01470.
- ATP + Glycine + 5-Phosphoribosylamine => ADP + Phosphate + H+ + GAR in the cytosol. Phosphoribosylglycinamide Synthetase (EC 6.3.4.13), encoded by fpr:FP2_01520.
- 10-Formyltetrahydrofolate + GAR <=> H+ + Tetrahydrofolate + N-Formyl-GAR in the cytosol. Phosphoribosylglycinamide Formyltransferase (EC 2.1.2.2), encoded by fpra:CG447_03725.
- 10-Formyltetrahydrofolate + AICAR <=> Tetrahydrofolate + FAICAR in the cytosol. 10-Formyltetrahydrofolate:5'-phosphoribosyl-5-amino-4- (EC 2.1.2.3), encoded by fpr:FP2_01510.
- FAICAR => H2O + IMP in the cytosol. IMP 1,2-hydrolase (decyclizing) (EC 2.1.2.3, 3.5.4.10), encoded by fpr:FP2_01500 or fpr:FP2_01510.
- IMP + H2O <=> Phosphate + Inosine in the cytosol. 5'-AMP nucleotidase (EC 3.1.3.5, 3.1.3.99), encoded by fpra:CG447_11505 or fpra:CG447_02090 or bpro:PMF13cell1_04066 or bih:BIP78_1623.
- H2O + NAD + IMP <=> NADH + H+ + XMP in the cytosol. IMP dehydrogenase (EC 1.1.1.205), encoded by fpr:FP2_08030 or nct:NMSP_0190.
- H2O + XMP => Phosphate + Xanthosine in the cytosol. Xanthosine 5'-Phosphate Phosphohydrolase (EC 3.1.3.5), encoded by fpra:CG447_11505 or fpra:CG447_02090 or bpro:PMF13cell1_04066 or bih:BIP78_1623.
- ATP + NH3 + XMP => PPi + AMP + 3 H+ + GMP in the cytosol. Gmp Synthetase (EC 6.3.4.1, 6.3.5.2), encoded by fpr:FP2_21030.
- H2O + GMP <=> Phosphate + Guanosine in the cytosol. 5'-AMP nucleotidase (EC 3.1.3.5), encoded by fpra:CG447_11505 or fpra:CG447_02090 or bpro:PMF13cell1_04066 or bih:BIP78_1623.
- ATP + H+ + GMP <=> ADP + GDP in the cytosol. Guanylate Kinase (EC 2.7.4.8), encoded by fpr:FP2_06050.
- H2O + ATP + L-Glutamine + XMP => PPi + AMP + L-Glutamate + 3 H+ + GMP in the cytosol. GMP synthase (EC 6.3.5.2), encoded by fpr:FP2_21030.
- GTP + L-Aspartate + IMP => Adenylosuccinate + Phosphate + GDP + 2 H+ in the cytosol. ADENYLOSUCCINATE-SYNTHASE-RXN (EC 6.3.4.4), encoded by fpr:FP2_23010.
- Adenylosuccinate <=> AMP + Fumarate in the cytosol. 6-N-(1,2-dicarboxyethyl)AMP AMP-lyase (EC 4.3.2.2), encoded by fpr:FP2_01550.
- SAICAR <=> Fumarate + AICAR in the cytosol. 6-N-(1,2-Dicarboxyethyl)Amp Amp-Lyase (EC 4.3.2.2), encoded by fpr:FP2_01550.
- H2O + ATP + L-Glutamine + N-Formyl-GAR => ADP + Phosphate + L-Glutamate + H+ + 5'-Phosphoribosylformylglycinamidine in the cytosol. Phosphoribosylformylglycinamidine Synthase (EC 6.3.5.3), encoded by fpr:FP2_01540.
- 5'-Phosphoribosylformylglycinamidine + ATP <=> AIR + ADP + Phosphate + H+ in the cytosol. Phosphoribosylformylglycinamidine Cyclo-Ligase (EC 6.3.3.1), encoded by clt:CM240_2724 or bpro:PMF13cell1_05378 or ruk:A4V00_16220 or fpr:FP2_01480 or erm:EYR00_11420.
- PRPP + Guanine => GMP + PPi + H+ in the cytosol. Diphosphate 5-Phospho-Alpha-D-Ribosyltransferase (EC 2.4.2.22, 2.4.2.7, 2.4.2.8), encoded by fpr:FP2_01800 or syf:Synpcc7942_2454 or fpr:FP2_16080 or fpr:FP2_21100.
- H2O + AMP => Phosphate + Adenosine in the cytosol. 5'-Nucleotidase (EC 3.1.3.5), encoded by fpra:CG447_11505 or fpra:CG447_02090 or bpro:PMF13cell1_04066 or bih:BIP78_1623.
- Adenosine + Phosphate <=> Adenine + Ribose 1-phosphate in the cytosol. Purine Nucleoside Phosphorylase (EC 2.4.2.1), encoded by fpr:FP2_03890 or apv:Apar_0977 or fpr:FP2_09830.
- Adenine + deoxyribose-1-phosphate => Deoxyadenosine + Phosphate in the cytosol. Deoxyadenosine:orthophosphate ribosyltransferase (EC 2.4.2.1), encoded by fpr:FP2_03890 or apv:Apar_0977 or fpr:FP2_09830.
- H2O + H+ + Adenine <=> NH3 + HYXN in the cytosol. Adenine aminohydrolase (EC 3.5.4.2), encoded by fpra:CG447_03345.
- HYXN + Ribose 1-phosphate => Inosine + Phosphate in the cytosol. Inosine:Phosphate Alpha-D-Ribosyltransferase (EC 2.4.2.1, 2.4.2.15), encoded by fpr:FP2_03890 or apv:Apar_0977 or fpr:FP2_09830.
- HYXN + deoxyribose-1-phosphate => Deoxyinosine + Phosphate in the cytosol. Deoxyinosine:orthophosphate ribosyltransferase (EC 2.4.2.1, 2.4.2.4), encoded by fpr:FP2_03890 or apv:Apar_0977 or fpr:FP2_09830.
- PRPP + HYXN => PPi + H+ + IMP in the cytosol. Hypoxanthine Phosphoribosyltransferase (EC 2.4.2.8), encoded by fpr:FP2_16080.
- H2O + NAD + HYXN <=> NADH + H+ + XAN in the cytosol. Hypoxanthine:Nad+ Oxidoreductase (EC 1.17.1.4), encoded by neo:CYG48_12120 or bcl:ABC3744.
- XAN + Ribose 1-phosphate => Xanthosine + Phosphate in the cytosol. Xanthosine:Orthophosphate Ribosyltransferase (EC 2.4.2.-, 2.4.2.1), encoded by fpr:FP2_03890 or apv:Apar_0977 or fpr:FP2_09830.
- PRPP + XAN => XMP + PPi + H+ in the cytosol. Xmp:Pyrophosphate Phosphoribosyltransferase (EC 2.4.2.22, 2.4.2.8), encoded by fpr:FP2_01800 or fpr:FP2_16080.
- H2O + NAD + XAN <=> NADH + H+ + Urate in the cytosol. Xanthine Dehydrogenase (EC 1.1.1.204, 1.17.1.4), encoded by neo:CYG48_12120 or bcl:ABC3744.
- Urate + NADH + O2 + H+ => 5-Hydroxyisourate + H2O + NAD in the cytosol. Urate,Nadh:Oxygen Oxidoreductase (5-Hydroxyisourate Forming) (EC 1.14.13.113), encoded by kgy:EHF36_08190.
- PRPP + Adenine => PPi + AMP + H+ in the cytosol. ADENPRIBOSYLTRAN-RXN (EC 2.4.2.7, 2.4.2.8), encoded by syf:Synpcc7942_2454 or fpr:FP2_16080 or fpr:FP2_21100.
- H2O + AMP <=> alpha-D-Ribose 5-phosphate + Adenine in the cytosol. Amp Phosphoribohydrolase (EC 3.2.2.4), encoded by hmar:HVMH_2005.
- Guanine + Ribose 1-phosphate => Guanosine + Phosphate in the cytosol. Purine Nucleoside Phosphorylase (EC 2.4.2.1, 2.4.2.15), encoded by fpr:FP2_03890 or apv:Apar_0977 or fpr:FP2_09830.
- dAMP + H2O => Phosphate + Deoxyadenosine in the cytosol. 2'-Deoxyadenosine 5'-monophosphate phosphohydrolase (EC 3.1.3.5), encoded by fpra:CG447_11505 or fpra:CG447_02090 or bpro:PMF13cell1_04066 or fpr:FP2_09550 or bih:BIP78_1623.
- ATP + H+ + dAMP <=> dADP + ADP in the cytosol. Atp:Damp Phosphotransferase (EC 2.7.4.11, 2.7.4.3), encoded by fpr:FP2_14920.
- Phosphoenolpyruvate + H+ + dADP <=> Pyruvate + dATP in the cytosol. dATP:pyruvate 2-O-phosphotransferase (EC 2.7.1.40), encoded by fpr:FP2_09760.
- GDP + Phosphoenolpyruvate + H+ <=> Pyruvate + GTP in the cytosol. GTP:pyruvate 2-O-phosphotransferase (EC 2.7.1.40), encoded by fpr:FP2_09760.
- Phosphoenolpyruvate + H+ + dGDP <=> Pyruvate + dGTP in the cytosol. dATP:pyruvate O2-phosphotransferase (EC 2.7.1.40), encoded by fpr:FP2_09760.
- H2O + dGTP => PPi + 2 H+ + dGMP in the cytosol. 2'-Deoxyguanosine 5'-triphosphate diphosphohydrolase (EC 3.6.1.-, 3.6.1.19), encoded by fpr:FP2_02240 or ntr:B0W44_04475.
- dGMP + H2O => Phosphate + Deoxyguanosine in the cytosol. 2'-Deoxyguanosine 5'-monophosphate phosphohydrolase (EC 3.1.3.5), encoded by fpra:CG447_11505 or fpra:CG447_02090 or bpro:PMF13cell1_04066 or fpr:FP2_09550 or bih:BIP78_1623.
- ATP + H+ + dGMP <=> ADP + dGDP in the cytosol. Dgmp Phosphotransferase (EC 2.7.4.12, 2.7.4.8), encoded by fpr:FP2_06050.
- GDP + trdrd <=> H2O + dGDP + trdox in the cytosol. 2'-Deoxyguanosine 5'-diphosphate:oxidized-thioredoxin (EC 1.17.4.1), encoded by fpa:FPR_04270 or fpa:FPR_04280 or oat:OAN307_c37770 or hdh:G5B40_05200 or jeu:BJP62_04755.
- ADP + trdrd <=> H2O + dADP + trdox in the cytosol. 2'-Deoxyadenosine 5'-diphosphate:oxidized-thioredoxin (EC 1.17.4.1), encoded by fpa:FPR_04270 or fpa:FPR_04280 or oat:OAN307_c37770 or hdh:G5B40_05200 or jeu:BJP62_04755.
- ATP + AMP + H+ <=> 2 ADP in the cytosol. Adenylokinase (EC 2.7.4.3), encoded by fpr:FP2_14920.
- ATP => PPi + H+ + cAMP in the cytosol. Adenylate Cyclase, Nucleus (EC 4.6.1.1), encoded by tye:THEYE_A2008 or lep:Lepto7376_2715 or rga:RGR602_CH00817 or bof:FQV39_14950 or reu:Reut_C6414 or oxy:HCG48_24790 or oac:Oscil6304_2141 or fpr:FP2_01750 or rhz:RHPLAN_22740 or mic:Mic7113_5472 or ter:Tery_3412 or msl:Msil_1887 or lfs:HFV01_24045 or aba:Acid345_2395 or dwd:DSCW_13720 or emx:FKV68_21460 or arp:NIES39_E02730 or noh:G5V57_28390 or arp:NIES39_A07050.
- cAMP + H2O => AMP + H+ in the cytosol. Adenosine 3',5'-Phosphate 5'-Nucleotidohydrolase, Nucleus (EC 3.1.4.17, 3.1.4.53), encoded by eio:H9L01_08020 or fsy:FsymDg_3445.
- GTP => cGMP + PPi + H+ in the cytosol. Guanylate Cyclase, Nucleus (EC 4.6.1.1, 4.6.1.2), encoded by tye:THEYE_A2008 or lep:Lepto7376_2715 or rga:RGR602_CH00817 or bof:FQV39_14950 or reu:Reut_C6414 or oxy:HCG48_24790 or oac:Oscil6304_2141 or fpr:FP2_01750 or rhz:RHPLAN_22740 or mic:Mic7113_5472 or ter:Tery_3412 or msl:Msil_1887 or lfs:HFV01_24045 or aba:Acid345_2395 or dwd:DSCW_13720 or emx:FKV68_21460 or arp:NIES39_E02730 or noh:G5V57_28390 or arp:NIES39_A07050.
- H2O + ATP => ADP + Phosphate + H+ in the cytosol. 3.6.4.9-RXN (EC 3.6.1.15, 3.6.1.3, 3.6.1.5), encoded by fpr:FP2_19250 or rbp:B6259_00435 or rob:CK5_00360 or aaxa:NCTC10138_00241 or cfm:BJL90_02685 or dpm:FNV33_08430 or fpr:FP2_10070 or dvl:Dvul_0060.
- ATP + GTP <=> Guanosine 5'-triphosphate,3'-diphosphate + AMP + 2 H+ in the cytosol. Gtp Diphosphokinase (EC 2.7.6.5), encoded by fpr:FP2_10010 or bprs:CK3_14500.
- H2O + Guanosine 5'-triphosphate,3'-diphosphate => Phosphate + H+ + Guanosine 3',5'-bis(diphosphate) in the cytosol. Guanosine-5'-Triphosphate,3'-Diphosphate Pyrophosphatase (EC 3.6.1.11, 3.6.1.40), encoded by tid:Thein_0147.
- Guanosine 3',5'-bis(diphosphate) + H2O => PPi + GDP in the cytosol. Guanosine-3',5'-bis(diphosphate) 3'-pyrophosphohydrolase (EC 3.1.7.2), encoded by fpr:FP2_10010.
- PPi + APS => Sulfate + ATP in the cytosol. Sulfate Adenylyltransferase (EC 2.7.7.4), encoded by tmo:TMO_0687 or cace:CACET_c13400 or rva:Rvan_2159 or bja:bll1475 or asz:ASN_3690 or pmob:HG718_01310 or rpe:RPE_1761.
- ATP + APS <=> ADP + 3-phosphoadenylylsulfate + H+ in the cytosol. Adenylylsulfate Kinase (EC 2.7.1.25), encoded by tmo:TMO_0687 or cace:CACET_c13400 or rva:Rvan_2159 or bja:bll1475 or asz:ASN_3690 or pmob:HG718_01310 or rpe:RPE_1761.
- 5-Amino-4-imidazolecarboxyamide + PRPP => AICAR + PPi + H+ in the cytosol. 1-(5'-Phosphoribosyl)-5-Amino-4-Imidazolecarboxamide:Pyrophosphate Phosphoribosyltransferase (EC 2.4.2.7), encoded by syf:Synpcc7942_2454 or fpr:FP2_21100.
- dITP + H2O => dIMP + PPi + 2 H+ in the cytosol. 2'-Deoxyinosine-5'-triphosphate pyrophosphohydrolase (EC 3.6.1.-, 3.6.1.19), encoded by fpr:FP2_02240 or ntr:B0W44_04475.
- XTP + H2O => PPi + 2 H+ + XMP in the cytosol. XTP pyrophosphohydrolase (EC 3.6.1.-, 3.6.1.19, 3.6.1.66), encoded by fpr:FP2_02240 or ntr:B0W44_04475.
- H2O + GTP => PPi + 2 H+ + GMP in the cytosol. GTP diphosphohydrolase (diphosphate-forming) (EC 3.6.1.19, 3.6.1.8), encoded by fpr:FP2_02240 or fpr:FP2_10070 or ntr:B0W44_04475.
- H2O + ITP => PPi + 2 H+ + IMP in the cytosol. Inosine 5'-triphosphate pyrophosphohydrolase (EC 3.6.1.-, 3.6.1.19, 3.6.1.8), encoded by fpr:FP2_02240 or fpr:FP2_10070 or ntr:B0W44_04475.
- 5'-Phosphoribosyl-4-carboxy-5-aminoimidazole => 5-phosphoribosyl-5-carboxyaminoimidazole + H+ in the cytosol. 5-carboxyamino-1-(5-phospho-D-ribosyl)imidazole carboxymutase (EC 5.4.99.18), encoded by fpr:FP2_01460.
- ATP + APS => AppppA + Sulfate + H+ in the cytosol. APS:ATP adenylyltransferase (EC 2.7.7.53), encoded by mste:MSTE_01750 or bcv:Bcav_1499.
- ATP + ADP => Phosphate + H+ + AppppA in the cytosol. ADP:ATP adenylyltransferase (EC 2.7.7.53), encoded by mste:MSTE_01750 or bcv:Bcav_1499.
- 2',3'-Cyclic GMP + H2O <=> Gp + H+ in the cytosol. 2',3'-Cyclic GMP 3'-nucleotidohydrolase (EC 3.1.4.16), encoded by fpr:FP2_20160.
- H2O + Gp => Phosphate + Guanosine in the cytosol. 3'-nucleotidase (GMP) (EC 3.1.3.6), encoded by fpr:FP2_20160.
- 2',3'-Cyclic AMP + H2O <=> 3'-AMP + H+ in the cytosol. 2',3'-Cyclic AMP 3'-nucleotidohydrolase (EC 3.1.4.16), encoded by fpr:FP2_20160.
- H2O + 3'-AMP => Phosphate + Adenosine in the cytosol. 3'-Adenosine monophosphate phosphohydrolase (EC 3.1.3.6), encoded by fpr:FP2_20160.
- H2O + ATP => PPi + AMP + 2 H+ in the cytosol. ATP Pyrophosphatase (EC 3.6.1.8), encoded by fpr:FP2_10070.
- ATP + L-Aspartate + 5'-Phosphoribosyl-4-carboxy-5-aminoimidazole => SAICAR + ADP + Phosphate + 2 H+ in the cytosol. Phosphoribosylaminoimidazole-Succinocarboxamide Synthetase (EC 6.3.2.6), encoded by fpr:FP2_25330.
- ADPribose + H2O => AMP + 2 H+ + ribose-5-phosphate in the cytosol. Adp-Ribose Pyrophosphatase (EC 3.6.1.-, 3.6.1.13, 3.6.1.21), encoded by fpr:FP2_20000.

Subsystem: Purine metabolism